MapMan bin: Protein biosynthesis > ribosome biogenesis > rRNA biosynthesis > rRNA processing factor (IRP1)
Species: Aegilops tauschii
Database: MapMan bin assignment (PLAZA 5.0)
Identifier: 17.1.1.4
Parent bin: Protein biosynthesis > ribosome biogenesis > rRNA biosynthesis

Genes assigned to this bin (3):
- AET2Gv20634100
- AET2Gv20742500
- AET7Gv20631900
